Isoprenoid biosynthesis in Pikeienuella piscinae RR4-56

Genome GCF_011044155.1 (Alphaproteobacteria); 12 of 18 orthologous groups present.

- GlpA, Glycerol-3-phosphate dehydrogenase (COG0578; EC 1.1.5.3): G5B40_RS04100 (WP_165095358.1, 536 aa), G5B40_RS05635 (WP_165096104.1, 513 aa)
- GpsA, Glycerol-3-phosphate dehydrogenase (COG0240; EC 1.1.1.94): G5B40_RS06155 (WP_246209720.1, 305 aa)
- DAK1, Dihydroxyacetone kinase (COG2376; EC 2.7.1.29;EC 2.7.1.121): G5B40_RS03680 (WP_165095140.1, 541 aa)
- HMG1, Hydroxymethylglutaryl-CoA reductase (COG1257; EC 1.1.1.34): G5B40_RS08265 (WP_246209763.1, 413 aa)
- LldD, Isopentenyl-diphosphate delta-isomerase (COG1304; EC 5.3.3.2): G5B40_RS09885 (WP_165098044.1, 385 aa)
- Dxr, 1-deoxy-D-xylulose 5-phosphate reductoisomerase (COG0743; EC 1.1.1.267): G5B40_RS11825 (WP_165098840.1, 388 aa)
- IspA, Geranylgeranyl pyrophosphate synthase (COG0142; EC 2.5.1.10): G5B40_RS13290 (WP_246209857.1, 276 aa), G5B40_RS18055 (WP_246209619.1, 341 aa)
- IspD, 2-C-methyl-D-erythritol 4-phosphate cytidylyltransferase (COG1211; EC 2.7.7.60): G5B40_RS02860 (WP_165094736.1, 381 aa)
- IspE, 4-diphosphocytidyl-2-C-methyl-D-erythritol 2-phosphate synthase (COG1947; EC 2.7.1.148): G5B40_RS10150 (WP_165098142.1, 291 aa)
- IspF, 2-C-methyl-D-erythritol 2,4-cyclodiphosphate synthase (COG0245; EC 4.6.1.12): G5B40_RS02860 (WP_165094736.1, 381 aa)
- IspG, 4-hydroxy-3-methylbut-2-enyl diphosphate synthase IspG/GcpE (COG0821; EC 1.17.7.1;EC 1.17.7.3): G5B40_RS05075 (WP_165095864.1, 374 aa)
- IspH, 4-Hydroxy-3-methylbut-2-enyl diphosphate reductase IspH (COG0761; EC 1.17.7.4): G5B40_RS01015 (WP_165093933.1, 317 aa)
Not found in this genome: GldA (COG0371), PksG (COG3425), ERG12 (COG1577), ERG8 (COG3890), MVD1 (COG3407), Idi (COG1443)
